Organism: Solanum lycopersicum
Source: MapMan bin assignment (PLAZA 5.0)

Genes assigned to this bin (1):
- LOC101247893 (putative pentatricopeptide repeat-containing protein At5g52630)

MapMan bin: RNA processing > organelle machinery > RNA modification > C-to-U RNA editing > PPR-type RNA editing factor activities > RNA editing factor (MEF1)
Identifier: 16.11.3.3.4.3
Parent bin: RNA processing > organelle machinery > RNA modification > C-to-U RNA editing > PPR-type RNA editing factor activities
